LPS core biosynthesis in Bisbaumannia pacifica

Class: Bacterial outer membrane biogenesis. Proteins placed by automatic annotation (unreviewed entries).

Member: D-glycero-beta-D-manno-heptose-7-phosphate kinase (EC 2.7.1.167); D-glycero-beta-D-manno-heptose 1-phosphate adenylyltransferase (EC 2.7.7.70). Genes: hldE (HPA02_21620, A0A510X8W8)
  D-glycero-beta-D-manno-heptose 7-phosphate + ATP = D-glycero-beta-D-manno-heptose 1,7-bisphosphate + ADP + H(+) [RHEA:27473]
  D-glycero-beta-D-manno-heptose 1-phosphate + ATP + H(+) = ADP-D-glycero-beta-D-manno-heptose + diphosphate [RHEA:27465]
Member: lipid IVA 3-deoxy-D-manno-octulosonic acid transferase (EC 2.4.99.12). Genes: waaA (HPA02_21610, A0A510X8V7)
  lipid IVA (E. coli) + CMP-3-deoxy-beta-D-manno-octulosonate = alpha-Kdo-(2->6)-lipid IVA (E. coli) + CMP + H(+) [RHEA:28066]
Member: 3-deoxy-D-manno-octulosonic acid kinase (EC 2.7.1.166). Genes: kdkA (HPA02_21640, A0A510XA30)
  an alpha-Kdo-(2->6)-lipid IVA + ATP = a 4-O-phospho-alpha-Kdo-(2->6)-lipid IVA + ADP + H(+) [RHEA:74271]
